Protein biosynthesis > organelle machinery > translation elongation
Tripterygium wilfordii, MapMan bin assignment (PLAZA 5.0)

Identifier: 17.7.4
Parent bin: Protein biosynthesis > organelle machinery
Child terms with annotated genes: Protein biosynthesis > organelle machinery > translation elongation > elongation factor (EF-Tu) (4); Protein biosynthesis > organelle machinery > translation elongation > elongation factor (EF-Ts) (3); Protein biosynthesis > organelle machinery > translation elongation > elongation factor (EF-G) (3); Protein biosynthesis > organelle machinery > translation elongation > elongation factor (EF-P) (2)

Protein biosynthesis > organelle machinery > translation elongation > elongation factor (EF-Tu) (4):
- TWI14G0121
- TWI14G0478
- TWI39G0496
- TWI59G0558

Protein biosynthesis > organelle machinery > translation elongation > elongation factor (EF-Ts) (3):
TWI18G0871, TWI34G1278, TWI63G0403

Protein biosynthesis > organelle machinery > translation elongation > elongation factor (EF-G) (3):
TWI14G0062 TWI81G0267 TWI59G0672

Protein biosynthesis > organelle machinery > translation elongation > elongation factor (EF-P) (2):
TWI53G1599 TWI60G0114
